Glycogen biosynthesis in Hansschlegelia zhihuaiae

Class: Glycan biosynthesis. Proteins placed by automatic annotation (unreviewed entries).

Member: glucose-1-phosphate adenylyltransferase (EC 2.7.7.27). Genes: glgC (EK403_00220, A0A4Q0MQ54)
  alpha-D-glucose 1-phosphate + ATP + H(+) = ADP-alpha-D-glucose + diphosphate [RHEA:12120]
Member: starch synthase (EC 2.4.1.21). Genes: glgA (EK403_00225, A0A4Q0MND2)
  [(1->4)-alpha-D-glucosyl](n) + ADP-alpha-D-glucose = [(1->4)-alpha-D-glucosyl](n+1) + ADP + H(+) [RHEA:18189]
Other members. Genes: glgB (EK403_00185, A0A4Q0MPE1)
